# Mismatch repair - Mesorhizobium mediterraneum
KEGG pathway mmei03430
Organism: Mesorhizobium mediterraneum (Prokaryotes > Bacteria > Alphaproteobacteria > Mesorhizobium)
Derived from the reference map by orthology, which does not show that the pathway is active here.
Class: Genetic Information Processing > Replication and repair

[Genes]
  mutS (LRP31_00920): DNA mismatch repair protein MutS [K03555]
  mutL (LRP31_24635): DNA mismatch repair endonuclease MutL [K03572]
  LRP31_17260: UvrD-helicase domain-containing protein [K03657; EC 5.6.2.4]
  LRP31_25830: ATP-dependent helicase [K03657; EC 5.6.2.4]
  xseA (LRP31_31690): exodeoxyribonuclease VII large subunit [K03601; EC 3.1.11.6]
  LRP31_29155: exodeoxyribonuclease VII small subunit [K03602; EC 3.1.11.6]
  recJ (LRP31_19335): single-stranded-DNA-specific exonuclease RecJ [K07462; EC 3.1.-.-]
  ssb (LRP31_19985): single-stranded DNA-binding protein [K03111]
  LRP31_33130: single-stranded DNA-binding protein [K03111]
  dnaE (LRP31_19500): DNA polymerase III subunit alpha [K02337; EC 2.7.7.7]
  dnaN (LRP31_00010): DNA polymerase III subunit beta [K02338; EC 2.7.7.7]
  LRP31_00320: DNA polymerase III subunit gamma/tau [K02343; EC 2.7.7.7]
  holA (LRP31_03920): DNA polymerase III subunit delta [K02340; EC 2.7.7.7]
  LRP31_21785: DNA polymerase III subunit delta' [K02341; EC 2.7.7.7]
  dnaQ (LRP31_03850): DNA polymerase III subunit epsilon [K02342; EC 2.7.7.7]
  LRP31_26005: DNA polymerase III subunit chi [K02339; EC 2.7.7.7]
  ligA (LRP31_17150): NAD-dependent DNA ligase LigA [K01972; EC 6.5.1.2]
